Organism: Corynebacterium testudinoris. Proteins placed by automatic annotation (unreviewed entries).

Sub-pathway: menaquinol from 1,4-dihydroxy-2-naphthoate
Step 1 of 2: 1,4-dihydroxy-2-naphthoate polyprenyltransferase (EC 2.5.1.74). Genes: menA (CTEST_01760, A0A0G3H325)
  an all-trans-polyprenyl diphosphate + 1,4-dihydroxy-2-naphthoate + H(+) = a 2-demethylmenaquinol + CO2 + diphosphate [RHEA:26478]
Step 2 of 2: demethylmenaquinone methyltransferase (EC 2.1.1.163). Genes: ubiE (CTEST_01810, A0A0G3H336)
  a 2-demethylmenaquinol + S-adenosyl-L-methionine = a menaquinol + S-adenosyl-L-homocysteine + H(+) [RHEA:42640]

Not placed at a step:
Member: o-succinylbenzoate synthase (EC 4.2.1.113). Genes: menC (CTEST_01785, A0A0G3H331)
  (1R,6R)-6-hydroxy-2-succinyl-cyclohexa-2,4-diene-1-carboxylate = 2-succinylbenzoate + H2O [RHEA:10196]
Member: 2-succinyl-5-enolpyruvyl-6-hydroxy-3-cyclohexene-1-carboxylic-acid synthase (EC 2.2.1.9). Genes: menD (CTEST_01795, A0A0G3H7K4)
  isochorismate + 2-oxoglutarate + H(+) = 5-enolpyruvoyl-6-hydroxy-2-succinyl-cyclohex-3-ene-1-carboxylate + CO2 [RHEA:25593]
Member: 1,4-dihydroxy-2-naphthoyl-CoA synthase (EC 4.1.3.36). Genes: menB (CTEST_01780, A0A0G3H504)
  2-succinylbenzoyl-CoA + H(+) = 1,4-dihydroxy-2-naphthoyl-CoA + H2O [RHEA:26562]

Pathway: menaquinone biosynthesis (quinol/quinone metabolism) in Corynebacterium testudinoris.
